Glutamine biosynthesis in Thermoactinomyces vulgaris 2H

Genome GCF_005886755.1 (Bacilli); 3 of 6 orthologous groups present.

- GdhA, Glutamate dehydrogenase (COG0334; EC 1.4.1.2;EC 1.4.1.4): FA954_RS03555 (WP_231855195.1, 385 aa), FA954_RS08540 (WP_062842968.1, 426 aa), FA954_RS08855 (WP_037997456.1, 366 aa), FA954_RS13325 (WP_037998052.1, 426 aa)
- GlnA, Glutamine synthetase (COG0174; EC 6.3.1.2): FA954_RS07175 (WP_037996843.1, 446 aa)
- GltB2, Glutamate synthase domain 2 (COG0069; EC 1.4.1.13): FA954_RS06775 (WP_037996418.1, 474 aa)
Not found in this genome: GltB1 (COG0067), GltB3 (COG0070), GltD (COG0493)
